# Terpenoid backbone biosynthesis - Elaeis guineensis (African oil palm)
KEGG pathway egu00900
Organism: Elaeis guineensis (African oil palm) (Eukaryotes > Plants > Monocots > Palm family)
The steps and any description are KEGG's general ones. This genome's genes are matched to them by orthology.
Class: Metabolism > Metabolism of terpenoids and polyketides

Terpenoids, also known as isoprenoids, are a large class of natural products consisting of isoprene (C5) units. There are two biosynthetic pathways, the mevalonate pathway and the non-mevalonate pathway or the MEP/DOXP pathway, for the terpenoid building blocks: isopentenyl diphosphate (IPP) and dimethylallyl diphosphate (DMAPP). The action of prenyltransferases then generates higher-order building blocks: geranyl diphosphate (GPP), farsenyl diphosphate (FPP), and geranylgeranyl diphosphate (GGPP), which are the precursors of monoterpenoids (C10), sesquiterpenoids (C15), and diterpenoids (C20), respectively. Condensation of these building blocks gives rise to the precursors of sterols (C30) and carotenoids (C40). The MEP/DOXP pathway is absent in higher animals and fungi, but in green plants the MEP/DOXP and mevalonate pathways co-exist in separate cellular compartments. The MEP/DOXP pathway, operating in the plastids, is responsible for the formation of essential oil monoterpenes and linalyl acetate, some sesquiterpenes, diterpenes, and carotenoids and phytol. The mevalonate pathway, operating in the cytosol, gives rise to triterpenes, sterols, and most sesquiterpenes.

[C5 isoprenoid biosynthesis, non-mevalonate pathway (module M00096, complete in this genome)]
1. D-Glyceraldehyde 3-phosphate + Pyruvate <=> 1-Deoxy-D-xylulose 5-phosphate. Pyruvate + D-Glyceraldehyde 3-phosphate <=> 1-Deoxy-D-xylulose 5-phosphate + CO2 (R05636, EC 2.2.1.7). Catalysed by 1-deoxy-D-xylulose-5-phosphate synthase: 105035100, 105040207, 105053930, 105057845.
2. 1-Deoxy-D-xylulose 5-phosphate => 2-C-Methyl-D-erythritol 4-phosphate. 2-C-Methyl-D-erythritol 4-phosphate + NADP+ <=> 1-Deoxy-D-xylulose 5-phosphate + NADPH + H+ (R05688, EC 1.1.1.267). Catalysed by 1-deoxy-D-xylulose-5-phosphate reductoisomerase: 105036717, 105058728.
3. 2-C-Methyl-D-erythritol 4-phosphate => 4-(Cytidine 5'-diphospho)-2-C-methyl-D-erythritol. 2-C-Methyl-D-erythritol 4-phosphate + CTP <=> 4-(Cytidine 5'-diphospho)-2-C-methyl-D-erythritol + Diphosphate (R05633, EC 2.7.7.60). Catalysed by 2-C-methyl-D-erythritol 4-phosphate cytidylyltransferase: 105034194.
4. 4-(Cytidine 5'-diphospho)-2-C-methyl-D-erythritol => 2-Phospho-4-(cytidine 5'-diphospho)-2-C-methyl-D-erythritol. 4-(Cytidine 5'-diphospho)-2-C-methyl-D-erythritol + ATP <=> 2-Phospho-4-(cytidine 5'-diphospho)-2-C-methyl-D-erythritol + ADP (R05634, EC 2.7.1.148). Catalysed by 4-diphosphocytidyl-2-C-methyl-D-erythritol kinase: 105045599, 105052446.
5. 2-Phospho-4-(cytidine 5'-diphospho)-2-C-methyl-D-erythritol => 2-C-Methyl-D-erythritol 2,4-cyclodiphosphate. 2-Phospho-4-(cytidine 5'-diphospho)-2-C-methyl-D-erythritol <=> 2-C-Methyl-D-erythritol 2,4-cyclodiphosphate + CMP (R05637, EC 4.6.1.12). Catalysed by 2-C-methyl-D-erythritol 2,4-cyclodiphosphate synthase: 105043318, 105054207.
6. 2-C-Methyl-D-erythritol 2,4-cyclodiphosphate => 1-Hydroxy-2-methyl-2-butenyl 4-diphosphate. 2-C-Methyl-D-erythritol 2,4-cyclodiphosphate + 2 Reduced ferredoxin <=> 1-Hydroxy-2-methyl-2-butenyl 4-diphosphate + H2O + 2 Oxidized ferredoxin (R08689, EC 1.17.7.1). Catalysed by (E)-4-hydroxy-3-methylbut-2-enyl-diphosphate synthase: 105033410. Alternatively: 1-Hydroxy-2-methyl-2-butenyl 4-diphosphate + H2O + Oxidized flavodoxin <=> 2-C-Methyl-D-erythritol 2,4-cyclodiphosphate + Reduced flavodoxin (R10859, EC 1.17.7.3). Catalysed by (E)-4-hydroxy-3-methylbut-2-enyl-diphosphate synthase: 105033410.
7. 1-Hydroxy-2-methyl-2-butenyl 4-diphosphate => Isopentenyl diphosphate. 1-Hydroxy-2-methyl-2-butenyl 4-diphosphate + 2 Reduced ferredoxin + 2 H+ <=> Isopentenyl diphosphate + 2 Oxidized ferredoxin + H2O (R05884, EC 1.17.7.4). Catalysed by 4-hydroxy-3-methylbut-2-en-1-yl diphosphate reductase: 105035427, 140853951.
8. Isopentenyl diphosphate <=> Dimethylallyl diphosphate (R01123, EC 5.3.3.2). Catalysed by isopentenyl-diphosphate Delta-isomerase: 105061297.

[C5 isoprenoid biosynthesis, mevalonate pathway (module M00095, complete in this genome)]
1. Acetyl-CoA <=> Acetoacetyl-CoA. 2 Acetyl-CoA <=> CoA + Acetoacetyl-CoA (R00238, EC 2.3.1.9). Catalysed by acetyl-CoA C-acetyltransferase: 105056313, 105060540.
2. Acetoacetyl-CoA + Acetyl-CoA => (S)-3-Hydroxy-3-methylglutaryl-CoA. (S)-3-Hydroxy-3-methylglutaryl-CoA + CoA <=> Acetyl-CoA + H2O + Acetoacetyl-CoA (R01978, EC 2.3.3.10). Catalysed by hydroxymethylglutaryl-CoA synthase: 105034095, 105043374, 105059342.
3. (S)-3-Hydroxy-3-methylglutaryl-CoA => (R)-Mevalonate. (R)-Mevalonate + CoA + 2 NADP+ <=> (S)-3-Hydroxy-3-methylglutaryl-CoA + 2 NADPH + 2 H+ (R02082, EC 1.1.1.34). Catalysed by hydroxymethylglutaryl-CoA reductase (NADPH): 105036971, 105049376, 105050594, 105052870, 140852635, 140859442.
4. (R)-Mevalonate => (R)-5-Phosphomevalonate. ATP + (R)-Mevalonate <=> ADP + (R)-5-Phosphomevalonate (R02245, EC 2.7.1.36). Catalysed by mevalonate kinase: 105033684.
5. (R)-5-Phosphomevalonate => (R)-5-Diphosphomevalonate. ATP + (R)-5-Phosphomevalonate <=> ADP + (R)-5-Diphosphomevalonate (R03245, EC 2.7.4.2). Catalysed by phosphomevalonate kinase: 105043965.
6. (R)-5-Diphosphomevalonate => Isopentenyl diphosphate. ATP + (R)-5-Diphosphomevalonate <=> ADP + Orthophosphate + Isopentenyl diphosphate + CO2 (R01121, EC 4.1.1.33). Catalysed by diphosphomevalonate decarboxylase: 105033863.
7. Isopentenyl diphosphate <=> Dimethylallyl diphosphate. Reaction R01123 (105061297), as in step 8 of module M00096.

[C10-C20 isoprenoid biosynthesis, bacteria (module M00364, complete in this genome)]
1. Dimethylallyl diphosphate + Isopentenyl diphosphate => Geranyl diphosphate. Dimethylallyl diphosphate + Isopentenyl diphosphate <=> Diphosphate + Geranyl diphosphate (R01658, EC 2.5.1.1). Catalysed by farnesyl diphosphate synthase: 105046147, 105047029; geranylgeranyl diphosphate synthase, type II: 105032472, 105041045, 105057980, 105060978; geranyl diphosphate synthase: 105059274.
2. Geranyl diphosphate + Isopentenyl diphosphate => trans,trans-Farnesyl diphosphate. Geranyl diphosphate + Isopentenyl diphosphate <=> Diphosphate + trans,trans-Farnesyl diphosphate (R02003, EC 2.5.1.10). Catalysed by farnesyl diphosphate synthase: 105046147, 105047029; geranylgeranyl diphosphate synthase, type II: 105032472, 105041045, 105057980, 105060978.
3. trans,trans-Farnesyl diphosphate + Isopentenyl diphosphate => Geranylgeranyl diphosphate. trans,trans-Farnesyl diphosphate + Isopentenyl diphosphate <=> Diphosphate + Geranylgeranyl diphosphate (R02061, EC 2.5.1.29). Catalysed by geranylgeranyl diphosphate synthase, type II: 105032472, 105041045, 105057980, 105060978.

[Further reactions]
* Isopentenyl phosphate => Isopentenyl diphosphate. ATP + Isopentenyl phosphate <=> ADP + Isopentenyl diphosphate (R10093, EC 2.7.4.26). Catalysed by isopentenyl phosphate kinase: 105057791.
* Dimethylallyl diphosphate => Isoprene. Dimethylallyl diphosphate <=> Isoprene + Diphosphate (R08199, EC 4.2.3.27). Catalysed by isoprene synthase: 105046866.
* 1-Hydroxy-2-methyl-2-butenyl 4-diphosphate => Dimethylallyl diphosphate. Dimethylallyl diphosphate + 2 Oxidized ferredoxin + H2O <=> 1-Hydroxy-2-methyl-2-butenyl 4-diphosphate + 2 Reduced ferredoxin + 2 H+ (R08210, EC 1.17.7.4). Catalysed by 4-hydroxy-3-methylbut-2-en-1-yl diphosphate reductase: 105035427, 140853951.
* Geranyl diphosphate => all-trans-Nonaprenyl diphosphate. Geranyl diphosphate + 7 Isopentenyl diphosphate <=> all-trans-Nonaprenyl diphosphate + 7 Diphosphate (R09250, EC 2.5.1.84). Catalysed by all-trans-nonaprenyl-diphosphate synthase: 105047202, 105048867.
* trans,trans-Farnesyl diphosphate => ditrans,polycis-Polyprenyl diphosphate. trans,trans-Farnesyl diphosphate + n Isopentenyl diphosphate <=> ditrans,polycis-Polyprenyl diphosphate + n Diphosphate (R05556, EC 2.5.1.87). Catalysed by ditrans,polycis-polyprenyl diphosphate synthase: 105034120, 105035983, 105036103, 105036358, 105039673, 109504732.
* (2E,6E)-Farnesol => trans,trans-Farnesyl phosphate. (2E,6E)-Farnesol + CTP <=> trans,trans-Farnesyl phosphate + CDP (R09849, EC 2.7.1.216). Catalysed by farnesol kinase: 105036025.
* trans,trans-Farnesyl diphosphate => S-Farnesyl protein. trans,trans-Farnesyl diphosphate + Protein-cysteine <=> S-Farnesyl protein + Diphosphate (R09844, EC 2.5.1.58). Catalysed by protein farnesyltransferase subunit beta: 105047140, 105047991; protein farnesyltransferase/geranylgeranyltransferase type-1 subunit alpha: 105038116.
* S-Farnesyl protein => Protein C-terminal S-farnesyl-L-cysteine. S-Farnesyl protein + H2O <=> Protein C-terminal S-farnesyl-L-cysteine + Peptide (R09845, EC 3.4.24.84). Catalysed by STE24 endopeptidase: 105043320, 105054204; intramembrane prenyl-peptidase: 105033869, 105038234.
* Protein C-terminal S-farnesyl-L-cysteine => Protein C-terminal S-farnesyl-L-cysteine methyl ester. S-Adenosyl-L-methionine + Protein C-terminal S-farnesyl-L-cysteine <=> S-Adenosyl-L-homocysteine + Protein C-terminal S-farnesyl-L-cysteine methyl ester (R04496, EC 2.1.1.100). Catalysed by protein-S-isoprenylcysteine O-methyltransferase: 105039667, 105050387.
* Protein C-terminal S-farnesyl-L-cysteine methyl ester => Protein C-terminal S-farnesyl-L-cysteine. Protein C-terminal S-farnesyl-L-cysteine + Methanol <=> Protein C-terminal S-farnesyl-L-cysteine methyl ester + H2O (R09846, EC 3.1.1.-). Catalysed by prenylcysteine alpha-carboxyl methylesterase: 105047777, 105056323.
* Farnesylcysteine => 2-trans,6-trans-Farnesal. Farnesylcysteine + Oxygen + H2O <=> 2-trans,6-trans-Farnesal + L-Cysteine + Hydrogen peroxide (R09562, EC 1.8.3.5, 1.8.3.6). Catalysed by prenylcysteine oxidase / farnesylcysteine lyase: 105037230.
* (2E,6E)-Farnesol <=> 2-trans,6-trans-Farnesal. (2E,6E)-Farnesol + NAD+ <=> 2-trans,6-trans-Farnesal + NADH + H+ (R10412, EC 1.1.1.354). Catalysed by NAD+-dependent farnesol dehydrogenase: 105048681.
* Geranylgeranyl diphosphate => Phytyl diphosphate. Geranylgeranyl diphosphate + 3 H+ + 3 NADPH <=> Phytyl diphosphate + 3 NADP+ (R02063, EC 1.3.1.83). Catalysed by geranylgeranyl diphosphate/geranylgeranyl-bacteriochlorophyllide a reductase: 105032269.
* Geranylgeranyl diphosphate => all-trans-Nonaprenyl diphosphate. Geranylgeranyl diphosphate + 5 Isopentenyl diphosphate <=> all-trans-Nonaprenyl diphosphate + 5 Diphosphate (R09251, EC 2.5.1.85). Catalysed by all-trans-nonaprenyl-diphosphate synthase: 105047202, 105048867.

[Compounds on the reference map, across all species]
Pyruvate; Acetyl-CoA; D-Glyceraldehyde 3-phosphate; Isopentenyl diphosphate; Dimethylallyl diphosphate; Acetoacetyl-CoA; Geranyl diphosphate; Geranylgeranyl diphosphate; (S)-3-Hydroxy-3-methylglutaryl-CoA; (R)-Mevalonate; trans,trans-Farnesyl diphosphate; (R)-5-Phosphomevalonate; (2E,6E)-Farnesol; (R)-5-Diphosphomevalonate; all-trans-Hexaprenyl diphosphate; cis-1,4-Polyisoprene; 2-trans,6-trans-Farnesal; all-trans-Nonaprenyl diphosphate; all-trans-Octaprenyl diphosphate; all-trans-Heptaprenyl diphosphate; all-trans-Pentaprenyl diphosphate; Protein C-terminal S-farnesyl-L-cysteine; di-trans,poly-cis-Undecaprenyl diphosphate; Protein C-terminal S-farnesyl-L-cysteine methyl ester; Phytyl diphosphate; ditrans,polycis-Polyprenyl diphosphate; Polyprenol; 2-C-Methyl-D-erythritol 4-phosphate; 4-(Cytidine 5'-diphospho)-2-C-methyl-D-erythritol; 2-Phospho-4-(cytidine 5'-diphospho)-2-C-methyl-D-erythritol; 1-Deoxy-D-xylulose 5-phosphate; 2-C-Methyl-D-erythritol 2,4-cyclodiphosphate; 1-Hydroxy-2-methyl-2-butenyl 4-diphosphate; Isoprene; 2-cis,6-trans-Farnesyl diphosphate; all-trans-Decaprenyl diphosphate; trans,octacis-Decaprenyl diphosphate; Farnesylcysteine; 2-cis,6-cis-Farnesyl diphosphate; tritrans,heptacis-Undecaprenyl diphosphate; trans,polycis-Polyprenyl diphosphate; S-Farnesyl protein; trans,trans-Farnesyl phosphate; Isopentenyl phosphate; (R)-Mevalonate 3-phosphate; (R)-Mevalonate 3,5-bisphosphate; trans-Anhydromevalonate 5-phosphate

[Modules complete in this genome]
* C10-C20 isoprenoid biosynthesis, bacteria (M00364)
* C10-C20 isoprenoid biosynthesis, plants (M00366)
* C5 isoprenoid biosynthesis, mevalonate pathway (M00095)
* C5 isoprenoid biosynthesis, non-mevalonate pathway (M00096)

[Related pathways]
* Glycolysis / Gluconeogenesis; Steroid biosynthesis; Ubiquinone and other terpenoid-quinone biosynthesis; Cysteine and methionine metabolism; N-Glycan biosynthesis; Diterpenoid biosynthesis; Carotenoid biosynthesis; Zeatin biosynthesis; Sesquiterpenoid and triterpenoid biosynthesis
